Organism: Oncorhynchus tshawytscha. Proteins placed by automatic annotation (unreviewed entries).

Member: [heparan sulfate]-glucosamine N-sulfotransferase (EC 2.8.2.8). Genes: LOC112231114 (A0A8C8C8V8), LOC112229031 (A0A8C8F3K1), LOC112220765 (A0A8C8FUM6), LOC112256093 (A0A8C8FW72)
  alpha-D-glucosaminyl-[heparan sulfate](n) + 3'-phosphoadenylyl sulfate = N-sulfo-alpha-D-glucosaminyl-[heparan sulfate](n) + adenosine 3',5'-bisphosphate + 2 H(+) [RHEA:21980]
Other members. Genes: ndst2a (A0A8C8FCN9), LOC112254357 (A0A8C8G5C3)

Pathway: heparin biosynthesis (glycan metabolism) in Oncorhynchus tshawytscha.
